Glycine, serine and threonine metabolism in Synergistetes bacterium SGP1
Subsystem of Path2Models BMID000000142730, a genome-scale metabolic model of Synergistetes bacterium SGP1. It holds 21 reactions and 21 genes.
The model assigns no subsystems; reactions are grouped by the KEGG pathway of their KEGG reaction, so a group may be only a fragment of its pathway. Arrows are two-way because the pipeline did not curate directions.

1. 3-Phospho-D-glycerate:NAD+ 2-oxidoreductase, EC 1.1.1.95
   H(+) + NADH(2-) + 3-phospho-hydroxypyruvate <-> 3-phospho-D-glycerate + NAD(+)  (intracellular)
   Genes: SY1_06200

2. 2-Phospho-D-glycerate 2,3-phosphomutase, EC 5.4.2.1, 5.4.2.4
   3-phospho-D-glycerate <-> 2-phospho-D-glycerate  (intracellular)
   Genes: SY1_15330

3. L-Homoserine:NAD+ oxidoreductase, EC 1.1.1.3
   H(+) + NADH(2-) + L-aspartate 4-semialdehyde <-> L-homoserine zwitterion + NAD(+)  (intracellular)
   Genes: SY1_24150

4. ATP:L-homoserine O-phosphotransferase, EC 2.7.1.39
   H(+) + O-phosphonato-L-homoserine(2-) + ADP <-> ATP + L-homoserine zwitterion  (intracellular)
   Genes: SY1_14870

5. L-homoserine:NADP+ oxidoreductase, EC 1.1.1.3
   H(+) + L-aspartate 4-semialdehyde + NADPH <-> L-homoserine zwitterion + NADP(+)  (intracellular)
   Genes: SY1_24150

6. L-Aspartate-4-semialdehyde:NADP+ oxidoreductase (phosphorylating), EC 1.2.1.11
   H(+) + 4-phosphonato-L-aspartic acid(2-) + NADPH <-> L-aspartate 4-semialdehyde + NADP(+) + phosphate  (intracellular)
   Genes: SY1_24160

7. D-Glycerate:NADP+ 2-oxidoreductase, EC 1.1.1.79, 1.1.1.81, 1.1.1.92
   H(+) + 3-hydroxypyruvate + NADPH <-> D-glycerate + NADP(+)  (intracellular)
   Genes: SY1_05510

8. D-Glycerate:NAD+ 2-oxidoreductase, EC 1.1.1.26, 1.1.1.29, 1.1.1.79, 1.1.1.81
   H(+) + NADH(2-) + 3-hydroxypyruvate <-> D-glycerate + NAD(+)  (intracellular)
   Genes: SY1_05510

9. dihydrolipoylprotein:NAD+ oxidoreductase, EC 1.8.1.4
   H(+) + NADH(2-) + lipoylprotein <-> dihydrolipoylprotein + NAD(+)  (intracellular)
   Genes: SY1_22540

10. S-aminomethyldihydrolipoylprotein:(6S)-tetrahydrofolate aminomethyltransferase (ammonia-forming), EC 2.1.2.10
   NH4(+) + dihydrolipoylprotein + (6R)-5,10-methylenetetrahydrofolate <-> (6S)-5,6,7,8-tetrahydrofolate + S(8)-aminomethyldihydrolipoylprotein  (intracellular)
   Genes: SY1_01910 or SY1_16250

11. glycine:lipoylprotein oxidoreductase (decarboxylating and acceptor-aminomethylating), EC 1.4.4.2
   CO(2) + S(8)-aminomethyldihydrolipoylprotein <-> glycine + lipoylprotein  (intracellular)
   Genes: SY1_02230 or SY1_02240 or SY1_05090 or SY1_05100

12. L-Allothreonine acetaldehyde-lyase, EC 4.1.2.48, 4.1.2.49, 4.1.2.5
   glycine + acetaldehyde <-> L-allothreonine zwitterion  (intracellular)
   Genes: SY1_01480

13. L-Arginine:glycine amidinotransferase, EC 2.1.4.1
   L-ornithinium(1+) + guanidinoacetic acid zwitterion <-> glycine + L-argininium(1+)  (intracellular)
   Genes: SY1_02940

14. 5,10-Methylenetetrahydrofolate:glycine hydroxymethyltransferase, EC 2.1.2.1
   (6R)-5,10-methylenetetrahydrofolate + H2O + glycine <-> L-serine + (6S)-5,6,7,8-tetrahydrofolate  (intracellular)
   Genes: SY1_01910 or SY1_16250

15. L-serine ammonia-lyase, EC 4.2.1.13, 4.3.1.15, 4.3.1.17, 4.3.1.19
   NH4(+) + pyruvate <-> L-serine  (intracellular)
   Genes: SY1_05320

16. CDP-diacylglycerol:L-serine 3-phosphatidyltransferase, EC 2.7.8.8
   H(+) + CMP + 3-sn-phosphatidyl-L-serine <-> a CDP-diacylglycerol + L-serine  (intracellular)
   Genes: SY1_03480

17. L-Serine:glyoxylate aminotransferase, EC 2.6.1.45
   L-serine + glyoxylate <-> glycine + 3-hydroxypyruvate  (intracellular)
   Genes: SY1_01910 or SY1_16250

18. L-threonine acetaldehyde-lyase (glycine-forming), EC 4.1.2.48, 4.1.2.5
   glycine + acetaldehyde <-> L-threonine zwitterion  (intracellular)
   Genes: SY1_01480

19. O-phospho-L-homoserine phosphate-lyase (adding water;L-threonine-forming), EC 4.2.3.1, 4.2.99.2
   O-phosphonato-L-homoserine(2-) + H2O <-> L-threonine zwitterion + phosphate  (intracellular)
   Genes: SY1_14860 or SY1_23320

20. Acetyl-CoA:glycine C-acetyltransferase, EC 2.3.1.29, 2.3.1.37
   H(+) + CoA + L-2-amino-3-oxobutanoate <-> acetyl-CoA(4-) + glycine  (intracellular)
   Genes: SY1_00280

21. ATP:L-aspartate 4-phosphotransferase, EC 2.7.2.4
   ATP + L-aspartate(1-) <-> 4-phosphonato-L-aspartic acid(2-) + ADP  (intracellular)
   Genes: SY1_24140